Lipoprotein biosynthesis (diacylglyceryl transfer) in Frischella perrara

Class: Protein modification. Proteins placed by automatic annotation (unreviewed entries).

Member: phosphatidylglycerol--prolipoprotein diacylglyceryl transferase (EC 2.5.1.145). Genes: lgt (FPB0191_00127, A0A0A7RXG7)
  L-cysteinyl-[prolipoprotein] + a 1,2-diacyl-sn-glycero-3-phospho-(1'-sn-glycerol) = an S-1,2-diacyl-sn-glyceryl-L-cysteinyl-[prolipoprotein] + sn-glycerol 1-phosphate + H(+) [RHEA:56712]
